Organism: Amborella trichopoda
Source: MapMan bin assignment (PLAZA 5.0)

Genes assigned to this bin (1):
- ATR0661G312

MapMan bin: Cell cycle organisation > organelle division > plastid division > FtsZ ring placement > assembly factor (MinD)
Identifier: 13.6.1.2.1
Parent bin: Cell cycle organisation > organelle division > plastid division > FtsZ ring placement
